External stimuli response > pathogen > effector-triggered immunity (ETI) network
Manihot esculenta, MapMan bin assignment (MapMan store resource 540)

Identifier: 26.9.2
Parent bin: External stimuli response > pathogen
Child terms with annotated genes: External stimuli response > pathogen > effector-triggered immunity (ETI) network > TNL-mediated effector-triggered immunity (37); External stimuli response > pathogen > effector-triggered immunity (ETI) network > RIN4-RPM1 immune signalling (16); External stimuli response > pathogen > effector-triggered immunity (ETI) network > regulatory protein (NDR1) (2); External stimuli response > pathogen > effector-triggered immunity (ETI) network > EDS1-PAD4/SAG101 signalling heterodimers (5); External stimuli response > pathogen > effector-triggered immunity (ETI) network > regulatory protein (RAR1) (2); External stimuli response > pathogen > effector-triggered immunity (ETI) network > immunity suppressor (SOBER/TIPSY) (1); External stimuli response > pathogen > effector-triggered immunity (ETI) network > transcriptional regulator (MOS9) (1); External stimuli response > pathogen > effector-triggered immunity (ETI) network > regulatory protein (EIJ1) (1); External stimuli response > pathogen > effector-triggered immunity (ETI) network > R-type immune receptor (ZAR1) (3)

External stimuli response > pathogen > effector-triggered immunity (ETI) network > TNL-mediated effector-triggered immunity (37):
manes.10g118500 LOC110627943 LOC110615661 LOC110606911 LOC110608993 LOC110622148 LOC110607161 LOC110625231 LOC110630027 LOC110614188 LOC110630285 manes.14g148800 LOC110615185 LOC110606452 LOC110617767 LOC110609040 LOC110625232 LOC110625050 LOC110608864 LOC110625282 LOC110608994 LOC110630028 LOC110606910 LOC110608865 LOC110627130
manes.18g112200 LOC110618142 LOC110629379 manes.18g112100 LOC110623918 manes.s084400 LOC122721268 LOC110606461 manes.10g127500 LOC110624071 manes.13g002600 LOC110627114

External stimuli response > pathogen > effector-triggered immunity (ETI) network > RIN4-RPM1 immune signalling (16):
LOC110601145, LOC110603117, LOC110603747, LOC110606370, LOC110606372, LOC110606933, LOC110610252, LOC110613254, LOC110613585, LOC110626063, LOC110626526, LOC110628851, LOC110629636, LOC110630313, manes.18g116600, manes.18g117100

External stimuli response > pathogen > effector-triggered immunity (ETI) network > regulatory protein (NDR1) (2):
LOC110601254, LOC110612038

External stimuli response > pathogen > effector-triggered immunity (ETI) network > EDS1-PAD4/SAG101 signalling heterodimers (5):
- LOC110630891 (protein EDS1)
- LOC110627739 (lipase-like PAD4)
- LOC110605519 (senescence-associated carboxylesterase 101)
- LOC110617213 (protein EDS1B)
- LOC110628137 (lipase-like PAD4)

External stimuli response > pathogen > effector-triggered immunity (ETI) network > regulatory protein (RAR1) (2):
- LOC110616471 (cysteine and histidine-rich domain-containing protein RAR1)
- LOC110618175 (cysteine and histidine-rich domain-containing protein RAR1)

External stimuli response > pathogen > effector-triggered immunity (ETI) network > immunity suppressor (SOBER/TIPSY) (1):
LOC110603759

External stimuli response > pathogen > effector-triggered immunity (ETI) network > transcriptional regulator (MOS9) (1):
- LOC110608981 (uncharacterized LOC110608981)

External stimuli response > pathogen > effector-triggered immunity (ETI) network > regulatory protein (EIJ1) (1):
- LOC110610658 (uncharacterized LOC110610658)

External stimuli response > pathogen > effector-triggered immunity (ETI) network > R-type immune receptor (ZAR1) (3):
LOC110602305, LOC110609538, manes.05g098000
